Pathway: Fructose and mannose metabolism - Corynebacterium canis
KEGG pathway ccaw00051
Organism: Corynebacterium canis (Prokaryotes > Bacteria > Actinomycetota > Corynebacterium)
Projected from a reference pathway through KEGG orthologs, so not all of it need apply to this organism.
Class: Metabolism > Carbohydrate metabolism

[GDP-Man biosynthesis, Fru-6P => GDP-Man (module M01000, complete in this genome)]
1) D-Fructose 6-phosphate <=> D-Mannose 6-phosphate. D-Mannose 6-phosphate <=> D-Fructose 6-phosphate (R00772, EC 5.3.1.8). Catalysed by mannose-6-phosphate isomerase: manA (CCANI_03210).
2) D-Mannose 6-phosphate <=> D-Mannose 1-phosphate (R01818, EC 5.4.2.8). Catalysed by phosphomannomutase: CCANI_10465, CCANI_02700, algC (CCANI_03200).
3) D-Mannose 1-phosphate => GDP-mannose. GTP + D-Mannose 1-phosphate <=> Diphosphate + GDP-mannose (R00885, EC 2.7.7.13). Catalysed by mannose-1-phosphate guanylyltransferase: hddC (CCANI_03180).

[Further reactions]
D-Fructose => D-Fructose 6-phosphate. ATP + D-Fructose <=> ADP + D-Fructose 6-phosphate (R00760, EC 2.7.1.4). Catalysed by fructokinase: kdgK (CCANI_11450).
D-Fructose 6-phosphate => D-Fructose 1,6-bisphosphate. ATP + D-Fructose 6-phosphate <=> ADP + D-Fructose 1,6-bisphosphate (R00756, EC 2.7.1.11). Catalysed by ATP-dependent phosphofructokinase / diphosphate-dependent phosphofructokinase: pfkA (CCANI_05960).
D-Fructose 1,6-bisphosphate => D-Fructose 6-phosphate. D-Fructose 1,6-bisphosphate + H2O <=> D-Fructose 6-phosphate + Orthophosphate (R00762, EC 3.1.3.11). Catalysed by fructose-1,6-bisphosphatase II: glpX (CCANI_04740).
D-Fructose 6-phosphate <=> D-Fructose 1,6-bisphosphate. Diphosphate + D-Fructose 6-phosphate <=> Orthophosphate + D-Fructose 1,6-bisphosphate (R00764, EC 2.7.1.90). Catalysed by ATP-dependent phosphofructokinase / diphosphate-dependent phosphofructokinase: pfkA.
D-Fructose 1,6-bisphosphate <=> D-Glyceraldehyde 3-phosphate. D-Fructose 1,6-bisphosphate <=> Glycerone phosphate + D-Glyceraldehyde 3-phosphate (R01068, EC 4.1.2.13). Catalysed by fructose-bisphosphate aldolase, class II: fba (CCANI_12650).
D-Glyceraldehyde 3-phosphate <=> Glycerone phosphate (R01015, EC 5.3.1.1). Catalysed by triosephosphate isomerase (TIM): tpiA (CCANI_07590).
D-Fructose 1-phosphate <=> Glycerone phosphate + D-Glyceraldehyde (R02568, EC 4.1.2.13). Catalysed by fructose-bisphosphate aldolase, class II: fba.
D-Fructose 1-phosphate => D-Fructose 1,6-bisphosphate. ATP + D-Fructose 1-phosphate <=> ADP + D-Fructose 1,6-bisphosphate (R13203, EC 2.7.1.56). Catalysed by 1-phosphofructokinase: lacC1 (CCANI_08415), lacC2 (CCANI_08430).
D-Fructose => D-Fructose 1-phosphate. Protein N(pi)-phospho-L-histidine + D-Fructose <=> Protein histidine + D-Fructose 1-phosphate (R03232, EC 2.7.1.202). Catalysed by fructose PTS system EIIBC or EIIC component: fruA (CCANI_08435).
D-Mannose => D-Mannose 6-phosphate. Protein N(pi)-phospho-L-histidine + D-Mannose <=> Protein histidine + D-Mannose 6-phosphate (R02630, EC 2.7.1.191). Catalysed by mannose PTS system EIIAB component: manX (CCANI_12160); mannose PTS system EIIC component: manY (CCANI_12165); mannose PTS system EIID component: manZ (CCANI_12170).
D-Allose 6-phosphate <=> D-Allulose 6-phosphate (R09030, EC 5.3.1.6). Catalysed by ribose 5-phosphate isomerase B: rpiB (CCANI_10890).
D-Mannitol 1-phosphate <=> Mannitol. D-Mannitol 1-phosphate + H2O <=> Mannitol + Orthophosphate (R02167, EC 3.1.3.22). Catalysed by mannitol-1-/sugar-/sorbitol-6-phosphatase: yfbT (CCANI_09190).

[Modules complete in this genome]
GDP-Man biosynthesis, Fru-6P => GDP-Man (M01000)
